Murein Biosynthesis in Bacillus anthracis str Ames
Subsystem of EMBL GEMs Bacillus anthracis str Ames, a genome-scale metabolic model of Bacillus anthracis str Ames. It holds 12 reactions and 7 genes.
The model file names no subsystems; reactions are grouped by the subsystem or pathway that their identifiers have in BiGG, VMH, KEGG or MetaCyc, so a group may be only a fragment of its pathway.

1. Murein D,D-carboxypeptidase (murein5p3p) (periplasm), EC 3.4.16.4
   H2O + Two linked disacharide pentapeptide and tripeptide murein units (uncrosslinked, middle of chain) -> D-Alanine + Two linked disacharide tetrapeptide and tripeptide murein units (uncrosslinked, middle of chain)  (periplasm)
   Genes: NP_842580.1 or NP_847788.1

2. Murein L,D-carboxypeptidase (murein4p3p) (periplasm), EC 3.4.17.13
   H2O + Two linked disacharide tetrapeptide and tripeptide murein units (uncrosslinked, middle of chain) -> D-Alanine + Two linked disacharide tripeptide murein units (uncrosslinked, middle of chain)  (periplasm)

3. Murein polymerizing transglycosylase
   2 Undecaprenyl-diphospho-N-acetylmuramoyl-(N-acetylglucosamine)-L-ala-D-glu-meso-2,6-diaminopimeloyl-D-ala-D-ala [cytosol] -> 2 H+ [cytosol] + 2 Undecaprenyl diphosphate [cytosol] + Two linked disacharide pentapeptide murein units (uncrosslinked, middle of chain) [periplasm]
   Genes: NP_843078.1 or NP_846294.1 or NP_847774.1

4. Murein crosslinking transpeptidase 1A:(A2pm->D-ala) (periplasm)
   Two linked disacharide pentapeptide murein units (uncrosslinked, middle of chain) -> D-Alanine + Two disacharide linked murein units, pentapeptide crosslinked tetrapeptide (A2pm->D-ala) (middle of chain)  (periplasm)
   Genes: NP_843078.1 or NP_844629.1 or NP_846722.1

5. Murein D,D-carboxypeptidase (murein5px4p) (periplasm), EC 3.4.16.4
   H2O + Two disacharide linked murein units, pentapeptide crosslinked tetrapeptide (A2pm->D-ala) (middle of chain) -> D-Alanine + Two disacharide linked murein units, tetrapeptide corsslinked tetrapeptide (A2pm->D-ala) (middle of chain)  (periplasm)
   Genes: NP_842580.1 or NP_847788.1

6. Murein crosslinking transpeptidase 1B:(A2pm->A2pm) (periplasm)
   Two linked disacharide pentapeptide murein units (uncrosslinked, middle of chain) -> D-Alanyl-D-alanine + Two disacharide linked murein units, pentapeptide corsslinked tripeptide (A2pm->A2pm) (middle of chain)  (periplasm)
   Genes: NP_843078.1 or NP_844629.1

7. Murein D,D-carboxypeptidase (murein5p5p) (periplasm), EC 3.4.16.4
   H2O + Two linked disacharide pentapeptide murein units (uncrosslinked, middle of chain) -> D-Alanine + Two linked disacharide pentapeptide and tetrapeptide murein units (uncrosslinked, middle of chain)  (periplasm)
   Genes: NP_842580.1 or NP_847788.1

8. Murein D,D-carboxypeptidase (murein5p4p) (periplasm), EC 3.4.16.4
   H2O + Two linked disacharide pentapeptide and tetrapeptide murein units (uncrosslinked, middle of chain) -> D-Alanine + Two linked disacharide tetrapeptide murein units (uncrosslinked, middle of chain)  (periplasm)
   Genes: NP_842580.1 or NP_847788.1

9. Murein L,D-carboxypeptidase (murein4p4p) (periplasm), EC 3.4.17.13
   H2O + Two linked disacharide tetrapeptide murein units (uncrosslinked, middle of chain) -> D-Alanine + Two linked disacharide tetrapeptide and tripeptide murein units (uncrosslinked, middle of chain)  (periplasm)

10. Murein polymerizing transglycosylase 2 (three linked units)
   Undecaprenyl-diphospho-N-acetylmuramoyl-(N-acetylglucosamine)-L-ala-D-glu-meso-2,6-diaminopimeloyl-D-ala-D-ala [cytosol] + Two linked disacharide pentapeptide murein units (uncrosslinked, middle of chain) [periplasm] -> H+ [cytosol] + Undecaprenyl diphosphate [cytosol] + Three linked disacharide pentapeptide murein units (uncrosslinked, middle of chain) [periplasm]
   Genes: NP_843078.1

11. Murein crosslinking transpeptidase 1A:(A2pm->D-ala) (periplasm)
   Three linked disacharide pentapeptide murein units (uncrosslinked, middle of chain) -> 2 D-Alanine + Three disacharide linked murein units (pentapeptide crosslinked tetrapeptide (A2pm->D-ala) tetrapeptide corsslinked tetrapeptide (A2pm->D-ala)) (middle of chain)  (periplasm)
   Genes: NP_843078.1 or NP_844629.1 or NP_846722.1

12. Murein D,D-carboxypeptidase (murein5px4px4p) (periplasm), EC 3.4.16.4
   H2O + Three disacharide linked murein units (pentapeptide crosslinked tetrapeptide (A2pm->D-ala) tetrapeptide corsslinked tetrapeptide (A2pm->D-ala)) (middle of chain) -> D-Alanine + Three disacharide linked murein units (tetrapeptide crosslinked tetrapeptide (A2pm->D-ala) & tetrapeptide corsslinked tetrapeptide (A2pm->D-ala)) (middle of chain)  (periplasm)
   Genes: NP_842580.1 or NP_847788.1